D-glucarate degradation in Paraburkholderia atlantica

Class: Carbohydrate acid metabolism. Proteins placed by automatic annotation (unreviewed entries).

Sub-pathway: 2,5-dioxopentanoate from D-glucarate
Step 1 of 2: glucarate dehydratase (EC 4.2.1.40). Genes: HDG40_001476 (A0A7W8Q408)
  D-glucarate = 5-dehydro-4-deoxy-D-glucarate + H2O [RHEA:14573]
Step 2 of 2: 5-dehydro-4-deoxyglucarate dehydratase (EC 4.2.1.41). Genes: HDG40_006633 (A0A7W8VA26)
  5-dehydro-4-deoxy-D-glucarate + H(+) = 2,5-dioxopentanoate + CO2 + H2O [RHEA:24608]
